Sulfur metabolism - Alloactinosynnema sp. L-07
KEGG pathway alo00920
Organism: Alloactinosynnema sp. L-07 (Prokaryotes > Bacteria > Actinomycetota > Alloactinosynnema)
Projected from a reference pathway through KEGG orthologs, so not all of it need apply to this organism.
Class: Metabolism > Energy metabolism

Assimilatory sulfate reduction, sulfate => H2S (module M00176, partly present)
1. Sulfate <=> Adenylyl sulfate. ATP + Sulfate <=> Diphosphate + Adenylyl sulfate (R00529, EC 2.7.7.4). Catalysed by sulfate adenylyltransferase subunit 1: CRK55537; sulfate adenylyltransferase subunit 2: CRK55538.
2. Adenylyl sulfate => 3'-Phosphoadenylyl sulfate. Reaction R00509. No gene is listed for this step.
3. 3'-Phosphoadenylyl sulfate => Sulfite. Thioredoxin + 3'-Phosphoadenylyl sulfate <=> Thioredoxin disulfide + Sulfite + Adenosine 3',5'-bisphosphate (R02021, EC 1.8.4.8). Catalysed by phosphoadenosine phosphosulfate reductase: CRK55539.
4. Sulfite <=> Hydrogen sulfide. Hydrogen sulfide + 6 Oxidized ferredoxin + 3 H2O <=> Sulfite + 6 Reduced ferredoxin + 6 H+ (R00859, EC 1.8.7.1). Catalysed by sulfite reductase (ferredoxin): CRK55540.

Further reactions
O-Acetyl-L-serine + Hydrogen sulfide => L-Cysteine. O-Acetyl-L-serine + Hydrogen sulfide <=> L-Cysteine + Acetate (R00897, EC 2.5.1.47). Catalysed by cysteine synthase: CRK60174.
3'-Phosphoadenylyl sulfate => Adenylyl sulfate. 3'-Phosphoadenylyl sulfate + H2O <=> Adenylyl sulfate + Orthophosphate (R00508, EC 3.1.3.7). Catalysed by bifunctional oligoribonuclease and PAP phosphatase NrnA: CRK58535.
O-Succinyl-L-homoserine + Hydrogen sulfide => Succinate + L-Homocysteine. O-Succinyl-L-homoserine + Hydrogen sulfide <=> L-Homocysteine + Succinate (R01288, EC 2.5.1.48). Catalysed by cystathionine gamma-synthase: CRK61568.
Thiosulfate => Sulfite. Thiosulfate + Cyanide ion <=> Sulfite + Thiocyanate (R01931, EC 2.8.1.1). Catalysed by thiosulfate/3-mercaptopyruvate sulfurtransferase: CRK55792, CRK60410.
Alkanesulfonate => Sulfite. Alkanesulfonate + Reduced FMN + Oxygen <=> Aldehyde + FMN + Sulfite + H2O (R07210, EC 1.14.14.5). Catalysed by FMN reductase: CRK55117, CRK57961, CRK61021, CRK61832.
Methanesulfonic acid => Sulfite. Methanesulfonic acid + Reduced FMN + Oxygen <=> FMN + Sulfite + H2O + Formaldehyde (R10206, EC 1.14.14.34, 1.14.14.5). Catalysed by FMN reductase: CRK55117, CRK57961, CRK61021, CRK61832.

Other genes on the map
CRK55536: sulfonate transport system substrate-binding protein [K15553]
CRK55534: sulfonate transport system permease protein [K15554]
CRK55535: ABC-type probable sulfate transporter, ATPase component [K15555; EC 7.6.2.14]
